# Cell wall organisation > lignin > monolignol biosynthesis > Cyt-P450 hydroxylase electron supply

Organism: Avicennia marina
Source: MapMan bin assignment (PLAZA 5.0)

Cell wall organisation > lignin > monolignol biosynthesis > Cyt-P450 hydroxylase electron supply > NADPH:cytochrome P450 reductase (CPR) (4):
MSTRG.10739, MSTRG.19708, MSTRG.24430, MSTRG.6220

Identifier: 21.6.1.10
Parent bin: Cell wall organisation > lignin > monolignol biosynthesis
Child terms with annotated genes: Cell wall organisation > lignin > monolignol biosynthesis > Cyt-P450 hydroxylase electron supply > NADPH:cytochrome P450 reductase (CPR) (4)
